Fatty acid biosynthesis in Photobacterium indicum

Class: Lipid metabolism. Proteins placed by automatic annotation (unreviewed entries).

Member: enoyl-[acyl-carrier-protein] reductase (NADH) (EC 1.3.1.9); trans-2-enoyl-CoA reductase (NAD(+)) (EC 1.3.1.44). Genes: fabV (C9J47_23125, A0A2T3L340), fabV (C9J47_20490, A0A2T3L4T3)
  a 2,3-saturated acyl-[ACP] + NAD(+) = a (2E)-enoyl-[ACP] + NADH + H(+) [RHEA:10240]
  a 2,3-saturated acyl-CoA + NAD(+) = a (2E)-enoyl-CoA + NADH + H(+) [RHEA:18177]
Member: beta-ketoacyl-[acyl-carrier-protein] synthase III (EC 2.3.1.180). Genes: fabH (C9J47_23300, A0A2T3L2L4), fabH (C9J47_08045, A0A2T3LAT6)
  malonyl-[ACP] + acetyl-CoA + H(+) = 3-oxobutanoyl-[ACP] + CO2 + CoA [RHEA:12080]
Member: 3-hydroxyacyl-[acyl-carrier-protein] dehydratase (EC 4.2.1.59); trans-2-decenoyl-[acyl-carrier-protein] isomerase (EC 5.3.3.14). Genes: fabA (C9J47_23565, A0A2T3L2Q3)
  a (3R)-hydroxyacyl-[ACP] = a (2E)-enoyl-[ACP] + H2O [RHEA:13097]
  (3R)-hydroxydecanoyl-[ACP] = (2E)-decenoyl-[ACP] + H2O [RHEA:41860]
  (2E)-decenoyl-[ACP] = (3Z)-decenoyl-[ACP] [RHEA:23568]
Member: 3-oxoacyl-[acyl-carrier-protein] reductase (EC 1.1.1.100). Genes: fabG (C9J47_08035, A0A2T3LAX8)
  a (3R)-hydroxyacyl-[ACP] + NADP(+) = a 3-oxoacyl-[ACP] + NADPH + H(+) [RHEA:17397]
Member: beta-ketoacyl-[acyl-carrier-protein] synthase I (EC 2.3.1.41). Genes: C9J47_13340 (A0A2T3L7V9)
  a fatty acyl-[ACP] + malonyl-[ACP] + H(+) = a 3-oxoacyl-[ACP] + holo-[ACP] + CO2 [RHEA:22836]
  (3Z)-decenoyl-[ACP] + malonyl-[ACP] + H(+) = 3-oxo-(5Z)-dodecenoyl-[ACP] + holo-[ACP] + CO2 [RHEA:54940]
Member: beta-ketoacyl-[acyl-carrier-protein] synthase I (EC 2.3.1.41); beta-ketoacyl-[acyl-carrier-protein] synthase II (EC 2.3.1.179). Genes: C9J47_08025 (A0A2T3LAW2)
  a fatty acyl-[ACP] + malonyl-[ACP] + H(+) = a 3-oxoacyl-[ACP] + holo-[ACP] + CO2 [RHEA:22836]
  (9Z)-hexadecenoyl-[ACP] + malonyl-[ACP] + H(+) = 3-oxo-(11Z)-octadecenoyl-[ACP] + holo-[ACP] + CO2 [RHEA:55040]
Other members. Genes: C9J47_25030 (A0A2T3L1U4), C9J47_11655 (A0A2T3L965), C9J47_06555 (A0A2T3LA32), acpP (C9J47_08030, A0A2T3LAV8), C9J47_01690 (A0A2T3LD43), acpP (C9J47_01740, A0A2T3LD54), C9J47_01675 (A0A2T3LD93)
